# Folate transport and metabolism - Parvibaculum lavamentivorans
KEGG pathway pla04981
Organism: Parvibaculum lavamentivorans (Prokaryotes > Bacteria > Alphaproteobacteria > Parvibaculum)
Derived from the reference map by orthology, which does not show that the pathway is active here.
Class: Organismal Systems > Digestive system

Genes:
- Plav_2111: 5-formyltetrahydrofolate cyclo-ligase [K01934; EC 6.3.3.2]
- Plav_2449: Dihydrofolate reductase [K00287; EC 1.5.1.3]
- Plav_0608: Glycine hydroxymethyltransferase [K00600; EC 2.1.2.1]
- Plav_2908: Glycine hydroxymethyltransferase [K00600; EC 2.1.2.1]
- Plav_2448: Thymidylate synthase [K00560; EC 2.1.1.45]
- Plav_2403: methionine synthase [K00548; EC 2.1.1.13]
